Cell wall polysaccharide biosynthesis in Rhodococcus coprophilus

Class: Cell wall biogenesis. Proteins placed by automatic annotation (unreviewed entries).

Other members. Genes: aftA (NCTC10994_02454, A0A2X4U051)
